DTMP biosynthesis via salvage pathway in Sarcophilus harrisii

Class: Pyrimidine metabolism. Proteins placed by automatic annotation (unreviewed entries).

Sub-pathway: dTMP from thymine
Step 1 of 2: thymidine phosphorylase (EC 2.4.2.4); pyrimidine-nucleoside phosphorylase (EC 2.4.2.2). Genes: TYMP (G3VEU6)
  thymidine + phosphate = 2-deoxy-alpha-D-ribose 1-phosphate + thymine [RHEA:16037]
